Organism: Pardalotus punctatus. Proteins placed by automatic annotation (unreviewed entries).

Sub-pathway: phosphatidylcholine from phosphocholine
Step 1 of 2: choline-phosphate cytidylyltransferase (EC 2.7.7.15). Genes: Pcyt1b (PARPUN_R07887, A0A7L3HWR6), Pcyt1a (PARPUN_R03076, A0A7L3IDX8)
  phosphocholine + CTP + H(+) = CDP-choline + diphosphate [RHEA:18997]

Not placed at a step:
Member. Genes: Pemt (PARPUN_R06833, A0A7L3HYF5)
  1,2-di-(9Z,12Z-octadecadienoyl)-sn-glycero-3-phospho-N,N-dimethylethanolamine + S-adenosyl-L-methionine = 1,2-di-(9Z,12Z-octadecadienoyl)-sn-glycero-3-phosphocholine + S-adenosyl-L-homocysteine + H(+) [RHEA:70747]
  1,2-di-(9Z-octadecenoyl)-sn-glycero-3-phosphoethanolamine + S-adenosyl-L-methionine = 1,2-di-(9Z-octadecenoyl)-sn-glycero-3-phospho-N-methylethanolamine + S-adenosyl-L-homocysteine + H(+) [RHEA:70619]
  1,2-di-(9Z-octadecenoyl)-sn-glycero-3-phospho-N-methylethanolamine + S-adenosyl-L-methionine = 1,2-di-(9Z-octadecenoyl)-sn-glycero-3-phospho-N,N-dimethylethanolamine + S-adenosyl-L-homocysteine + H(+) [RHEA:46112]
  1,2-di-(9Z,12Z,15Z-octadecatrienoyl)-sn-glycero-3-phospho-N,N-dimethylethanolamine + S-adenosyl-L-methionine = 1,2-di-(9Z,12Z,15Z-octadecatrienoyl)-sn-glycero-3-phosphocholine + S-adenosyl-L-homocysteine + H(+) [RHEA:70759]
  1,2-di-(9Z,12Z-octadecadienoyl)-sn-glycero-3-phospho-N-methylethanolamine + S-adenosyl-L-methionine = 1,2-di-(9Z,12Z-octadecadienoyl)-sn-glycero-3-phospho-N,N-dimethylethanolamine + S-adenosyl-L-homocysteine + H(+) [RHEA:70743]
  1,2-di-(9Z,12Z-octadecadienoyl)-sn-glycero-3-phosphoethanolamine + S-adenosyl-L-methionine = 1,2-di-(9Z,12Z-octadecadienoyl)-sn-glycero-3-phospho-N-methylethanolamine + S-adenosyl-L-homocysteine + H(+) [RHEA:70739]
  1-hexadecanoyl-2-(4Z,7Z,10Z,13Z,16Z,19Z-docosahexaenoyl)-sn-glycero-3-phospho-N-methylethanolamine + S-adenosyl-L-methionine = 1-hexadecanoyl-2-(4Z,7Z,10Z,13Z,16Z,19Z-docosahexaenoyl)-sn-glycero-3-phospho-N,N-dimethylethanolamine + S-adenosyl-L-homocysteine + H(+) [RHEA:70767]
  1-hexadecanoyl-2-(4Z,7Z,10Z,13Z,16Z,19Z-docosahexaenoyl)-sn-glycero-3-phosphoethanolamine + S-adenosyl-L-methionine = 1-hexadecanoyl-2-(4Z,7Z,10Z,13Z,16Z,19Z-docosahexaenoyl)-sn-glycero-3-phospho-N-methylethanolamine + S-adenosyl-L-homocysteine + H(+) [RHEA:70763]
  1,2-di-(9Z,12Z,15Z-octadecatrienoyl)-sn-glycero-3-phosphoethanolamine + S-adenosyl-L-methionine = 1,2-di-(9Z,12Z,15Z-octadecatrienoyl)-sn-glycero-3-phospho-N-methylethanolamine + S-adenosyl-L-homocysteine + H(+) [RHEA:70751]
  1,2-di-(9Z,12Z,15Z-octadecatrienoyl)-sn-glycero-3-phospho-N-methylethanolamine + S-adenosyl-L-methionine = 1,2-di-(9Z,12Z,15Z-octadecatrienoyl)-sn-glycero-3-phospho-N,N-dimethylethanolamine + S-adenosyl-L-homocysteine + H(+) [RHEA:70755]
  1-hexadecanoyl-2-(4Z,7Z,10Z,13Z,16Z,19Z-docosahexaenoyl)-sn-glycero-3-phospho-N,N-dimethylethanolamine + S-adenosyl-L-methionine = 1-hexadecanoyl-2-(4Z,7Z,10Z,13Z,16Z,19Z-docosahexaenoyl)-sn-glycero-3-phosphocholine + S-adenosyl-L-homocysteine + H(+) [RHEA:70771]
  1,2-di-(9Z-octadecenoyl)-sn-glycero-3-phospho-N,N-dimethylethanolamine + S-adenosyl-L-methionine = 1,2-di-(9Z-octadecenoyl)-sn-glycero-3-phosphocholine + S-adenosyl-L-homocysteine + H(+) [RHEA:70623]

Pathway: phosphatidylcholine biosynthesis (phospholipid metabolism) in Pardalotus punctatus.
